UMP biosynthesis via salvage pathway in Caldimonas brevitalea

Class: Pyrimidine metabolism. Proteins placed by automatic annotation (unreviewed entries).

Sub-pathway: UMP from uracil
Step 1 of 1: uracil phosphoribosyltransferase (EC 2.4.2.9). Genes: upp (AAW51_2898, A0A0G3BJF9)
  UMP + diphosphate = 5-phospho-alpha-D-ribose 1-diphosphate + uracil [RHEA:13017]
